A KEGG organism pathway
Organism: Citrobacter werkmanii (Prokaryotes > Bacteria > Enterobacteria > Citrobacter)
Derived from the reference map by orthology, which does not show that the pathway is active here.

Reaction sequence 1:
(1) Phosphoenolpyruvate + CO2 => Oxaloacetate. Orthophosphate + Oxaloacetate <=> H2O + Phosphoenolpyruvate + CO2 (R00345, EC 4.1.1.31). Catalysed by phosphoenolpyruvate carboxylase: CO701_20925.
(2) Oxaloacetate => (S)-Malate. (S)-Malate + NAD+ <=> Oxaloacetate + NADH + H+ (R00342, EC 1.1.1.37). Catalysed by malate dehydrogenase: CO701_00330.

Reaction sequence 2 (genes listed for only part of it):
(1) CO2 + D-Ribulose 1,5-bisphosphate => 3-Phospho-D-glycerate. Reaction R00024. No gene is listed for this step.
(2) 3-Phospho-D-glycerate => 3-Phospho-D-glyceroyl phosphate. ATP + 3-Phospho-D-glycerate <=> ADP + 3-Phospho-D-glyceroyl phosphate (R01512, EC 2.7.2.3). Catalysed by phosphoglycerate kinase: pgk (CO701_02570).
(3) 3-Phospho-D-glyceroyl phosphate => D-Glyceraldehyde 3-phosphate. D-Glyceraldehyde 3-phosphate + Orthophosphate + NAD+ <=> 3-Phospho-D-glyceroyl phosphate + NADH + H+ (R01061, EC 1.2.1.12). Catalysed by glyceraldehyde 3-phosphate dehydrogenase (phosphorylating): CO701_11930.
(4) D-Glyceraldehyde 3-phosphate <=> Glycerone phosphate (R01015, EC 5.3.1.1). Catalysed by triosephosphate isomerase (TIM): CO701_21105.
(5) D-Glyceraldehyde 3-phosphate + Glycerone phosphate => D-Fructose 1,6-bisphosphate. D-Fructose 1,6-bisphosphate <=> Glycerone phosphate + D-Glyceraldehyde 3-phosphate (R01068, EC 4.1.2.13). Catalysed by fructose-bisphosphate aldolase, class II: CO701_22520, CO701_22525, CO701_02575, CO701_20175; fructose-bisphosphate aldolase, class I: CO701_07380.
(6) D-Fructose 1,6-bisphosphate => D-Fructose 6-phosphate. D-Fructose 1,6-bisphosphate + H2O <=> D-Fructose 6-phosphate + Orthophosphate (R00762, EC 3.1.3.11). Catalysed by fructose-1,6-bisphosphatase II: glpX (CO701_21085), glpX (CO701_02525); fructose-1,6-bisphosphatase I: CO701_19275.
(7) D-Fructose 6-phosphate + D-Glyceraldehyde 3-phosphate <=> D-Erythrose 4-phosphate + D-Xylulose 5-phosphate (R01067, EC 2.2.1.1). Catalysed by transketolase: tkt (CO701_02505), tkt (CO701_05545).
(8) D-Erythrose 4-phosphate + Glycerone phosphate => Sedoheptulose 1,7-bisphosphate. Sedoheptulose 1,7-bisphosphate <=> Glycerone phosphate + D-Erythrose 4-phosphate (R01829, EC 4.1.2.13). Catalysed by fructose-bisphosphate aldolase, class II: CO701_22520, CO701_22525, CO701_02575, CO701_20175; fructose-bisphosphate aldolase, class I: CO701_07380.
(9) From the product of step 7: D-Erythrose 4-phosphate + D-Fructose 6-phosphate => Sedoheptulose 7-phosphate + D-Glyceraldehyde 3-phosphate. Sedoheptulose 7-phosphate + D-Glyceraldehyde 3-phosphate <=> D-Erythrose 4-phosphate + D-Fructose 6-phosphate (R08575, EC 2.2.1.2). Catalysed by transaldolase: tal (CO701_18365).
(10) From the product of step 8: Sedoheptulose 1,7-bisphosphate => Sedoheptulose 7-phosphate. Reaction R01845. No gene is listed for this step.
(11) Sedoheptulose 7-phosphate + D-Glyceraldehyde 3-phosphate <=> D-Ribose 5-phosphate + D-Xylulose 5-phosphate (R01641, EC 2.2.1.1). Catalysed by transketolase: tkt.
(12) D-Ribose 5-phosphate <=> D-Ribulose 5-phosphate (R01056, EC 5.3.1.6). Catalysed by ribose 5-phosphate isomerase A: CO701_02630.
(13) From the product of step 11: D-Xylulose 5-phosphate => D-Ribulose 5-phosphate. D-Ribulose 5-phosphate <=> D-Xylulose 5-phosphate (R01529, EC 5.1.3.1). Catalysed by ribulose-phosphate 3-epimerase: CO701_23840.
(14) D-Ribulose 5-phosphate => D-Ribulose 1,5-bisphosphate. ATP + D-Ribulose 5-phosphate <=> ADP + D-Ribulose 1,5-bisphosphate (R01523, EC 2.7.1.19). Catalysed by phosphoribulokinase: CO701_23935.

Further reactions:
- Oxaloacetate => Phosphoenolpyruvate. ATP + Oxaloacetate <=> ADP + Phosphoenolpyruvate + CO2 (R00341, EC 4.1.1.49). Catalysed by phosphoenolpyruvate carboxykinase (ATP): pckA (CO701_23750).
- (S)-Malate <=> Pyruvate + CO2. (S)-Malate + NADP+ <=> Pyruvate + CO2 + NADPH + H+ (R00216, EC 1.1.1.40). Catalysed by malate dehydrogenase (oxaloacetate-decarboxylating)(NADP+): CO701_05550.

Name of this pathway: Carbon fixation in photosynthetic organisms - Citrobacter werkmanii
KEGG pathway cwe00710
Class: Metabolism > Energy metabolism

Modules complete in this genome:
- CAM (Crassulacean acid metabolism), dark (M00168)
